Organism: Spiroplasma sabaudiense Ar-1343. Proteins placed by automatic annotation (unreviewed entries).

Sub-pathway: CoA from (R)-pantothenate
Step 1 of 5: pantothenate kinase (EC 2.7.1.33). Genes: coaX (SSABA_v1c07140, W6AAS6)
  (R)-pantothenate + ATP = (R)-4'-phosphopantothenate + ADP + H(+) [RHEA:16373]
Step 3 of 5: phosphopantothenoylcysteine decarboxylase (EC 4.1.1.36); phosphopantothenate--cysteine ligase (CTP) (EC 6.3.2.5). Genes: dfp (SSABA_v1c05210, W6A9S5)
  N-[(R)-4-phosphopantothenoyl]-L-cysteine + H(+) = (R)-4'-phosphopantetheine + CO2 [RHEA:16793]
  (R)-4'-phosphopantothenate + L-cysteine + CTP = N-[(R)-4-phosphopantothenoyl]-L-cysteine + CMP + diphosphate + H(+) [RHEA:19397]
Step 4 of 5: pantetheine-phosphate adenylyltransferase (EC 2.7.7.3). Genes: coaD (SSABA_v1c07130, W6AB81)
  (R)-4'-phosphopantetheine + ATP + H(+) = 3'-dephospho-CoA + diphosphate [RHEA:19801]
Step 5 of 5: dephospho-CoA kinase (EC 2.7.1.24). Genes: coaE (SSABA_v1c04810, W6A9P4)
  3'-dephospho-CoA + ATP = ADP + CoA + H(+) [RHEA:18245]

Pathway: coenzyme A biosynthesis (cofactor biosynthesis) in Spiroplasma sabaudiense Ar-1343.
